Glyoxylate and dicarboxylate metabolism - Paraburkholderia phymatum
KEGG pathway bph00630
Organism: Paraburkholderia phymatum (Prokaryotes > Bacteria > Betaproteobacteria > Paraburkholderia)
Genes are placed on KEGG's reference pathway by orthology. The organism may not use every step.
Class: Metabolism > Carbohydrate metabolism

Glyoxylate cycle (module M00012, complete in this genome)
(1) Acetyl-CoA + Oxaloacetate <=> Citrate. Citrate + CoA <=> Acetyl-CoA + H2O + Oxaloacetate (R00351, EC 2.3.3.1). Catalysed by citrate synthase: Bphy_0550, Bphy_5205, Bphy_4366.
(2) Citrate <=> cis-Aconitate. Citrate <=> cis-Aconitate + H2O (R01325, EC 4.2.1.3). Catalysed by aconitate hydratase: Bphy_6878, Bphy_4352; aconitate hydratase 2 / 2-methylisocitrate dehydratase: Bphy_5855.
(3) cis-Aconitate <=> Isocitrate. Isocitrate <=> cis-Aconitate + H2O (R01900, EC 4.2.1.3). Catalysed by aconitate hydratase: Bphy_6878, Bphy_4352; aconitate hydratase 2 / 2-methylisocitrate dehydratase: Bphy_5855.
(4) Isocitrate => Glyoxylate. Isocitrate <=> Succinate + Glyoxylate (R00479, EC 4.1.3.1). Catalysed by isocitrate/methylisocitrate lyase: Bphy_1368.
(5) Acetyl-CoA + Glyoxylate => (S)-Malate. (S)-Malate + CoA <=> Acetyl-CoA + H2O + Glyoxylate (R00472, EC 2.3.3.9). Catalysed by malate synthase: Bphy_1372, Bphy_6610. Alternatively: L-Malyl-CoA <=> Acetyl-CoA + Glyoxylate (R00473, EC 4.1.3.24). Catalysed by malyl-CoA/(S)-citramalyl-CoA lyase: Bphy_5924. Then: L-Malyl-CoA + H2O <=> (S)-Malate + CoA (R10612). No gene is listed for this reaction.
(6) (S)-Malate <=> Oxaloacetate. (S)-Malate + NAD+ <=> Oxaloacetate + NADH + H+ (R00342, EC 1.1.1.37). Catalysed by malate dehydrogenase: Bphy_4358.

Photorespiration (module M00532, partly present)
(1) D-Ribulose 1,5-bisphosphate => 2-Phosphoglycolate + 3-Phospho-D-glycerate. D-Ribulose 1,5-bisphosphate + Oxygen <=> 3-Phospho-D-glycerate + 2-Phosphoglycolate (R03140, EC 4.1.1.39). Catalysed by ribulose-bisphosphate carboxylase large chain: Bphy_6497; ribulose-bisphosphate carboxylase small chain: Bphy_6496.
(2) 2-Phosphoglycolate => Glycolate. 2-Phosphoglycolate + H2O <=> Glycolate + Orthophosphate (R01334, EC 3.1.3.18). Catalysed by phosphoglycolate phosphatase: Bphy_0820, Bphy_5953, Bphy_2697.
(3) Glycolate + Oxygen <=> Glyoxylate + Hydrogen peroxide (R00475, EC 1.1.3.15). Catalysed by glycolate dehydrogenase FAD-linked subunit: Bphy_7454, Bphy_2514, Bphy_5643; glycolate dehydrogenase FAD-binding subunit: Bphy_2515, Bphy_5642, Bphy_7455; glycolate dehydrogenase iron-sulfur subunit: Bphy_2516, Bphy_5641, Bphy_7456.
(4) Hydrogen peroxide => Oxygen. 2 Hydrogen peroxide <=> Oxygen + 2 H2O (R00009, EC 1.11.1.6). Catalysed by catalase: Bphy_2521, Bphy_4001, Bphy_5484.
(5) From the product of step 3: Glyoxylate + L-Glutamate => 2-Oxoglutarate + Glycine. Glycine + 2-Oxoglutarate <=> Glyoxylate + L-Glutamate (R00372, EC 2.6.1.44). Catalysed by alanine-glyoxylate transaminase / serine-glyoxylate transaminase / serine-pyruvate transaminase: Bphy_4253, Bphy_5929, Bphy_2424.
  Alternative to step 5: Glyoxylate => Glycine. L-Alanine + Glyoxylate <=> Pyruvate + Glycine (R00369, EC 2.6.1.44). Catalysed by alanine-glyoxylate transaminase / serine-glyoxylate transaminase / serine-pyruvate transaminase: Bphy_4253, Bphy_5929, Bphy_2424.
(6) Glycine => L-Serine. 5,10-Methylenetetrahydrofolate + Glycine + H2O <=> Tetrahydrofolate + L-Serine (R00945, EC 2.1.2.1). Catalysed by glycine hydroxymethyltransferase: Bphy_6867, Bphy_3303, Bphy_5930, Bphy_2449, Bphy_6283.
(7) L-Serine + Glyoxylate <=> Hydroxypyruvate + Glycine (R00588, EC 2.6.1.45). Catalysed by alanine-glyoxylate transaminase / serine-glyoxylate transaminase / serine-pyruvate transaminase: Bphy_4253, Bphy_5929, Bphy_2424.
(8) Hydroxypyruvate => D-Glycerate. D-Glycerate + NAD+ <=> Hydroxypyruvate + NADH + H+ (R01388, EC 1.1.1.29, 1.1.1.81). Catalysed by glycerate dehydrogenase: Bphy_5928; glyoxylate/hydroxypyruvate/2-ketogluconate reductase: Bphy_1251, Bphy_0811, Bphy_6845; glyoxylate/hydroxypyruvate reductase: Bphy_6567, Bphy_0166, Bphy_3184. Alternatively: D-Glycerate + NADP+ <=> Hydroxypyruvate + NADPH + H+ (R01392, EC 1.1.1.79, 1.1.1.81). Catalysed by glyoxylate/hydroxypyruvate/2-ketogluconate reductase: Bphy_1251, Bphy_0811, Bphy_6845; glyoxylate/hydroxypyruvate reductase: Bphy_6567, Bphy_0166, Bphy_3184.
(9) D-Glycerate => 3-Phospho-D-glycerate. Reaction R01514. No gene is listed for this step.
(10) From the product of step 7: Glycine => Ammonia. Glycine + Tetrahydrofolate + NAD+ <=> 5,10-Methylenetetrahydrofolate + Ammonia + CO2 + NADH + H+ (R01221, EC 1.4.1.27). Catalysed by glycine cleavage system P protein (glycine dehydrogenase): Bphy_3005; dihydrolipoyl dehydrogenase: Bphy_5354, Bphy_1719, Bphy_1468; glycine cleavage system T protein (aminomethyltransferase): Bphy_5971, Bphy_5961, Bphy_3003; glycine cleavage system H protein: Bphy_3004.

Further reactions
  Acetyl-CoA => Acetoacetyl-CoA. 2 Acetyl-CoA <=> CoA + Acetoacetyl-CoA (R00238, EC 2.3.1.16, 2.3.1.9). Catalysed by acetyl-CoA C-acetyltransferase: Bphy_0975, Bphy_4941, Bphy_1030, Bphy_0178, Bphy_1703, Bphy_0970, Bphy_4497, Bphy_4922.
  Acetoacetyl-CoA => (R)-3-Hydroxybutanoyl-CoA. (R)-3-Hydroxybutanoyl-CoA + NADP+ <=> Acetoacetyl-CoA + NADPH + H+ (R01977, EC 1.1.1.36). Catalysed by acetoacetyl-CoA reductase: Bphy_1131, Bphy_6555, Bphy_0971.
  (R)-3-Hydroxybutanoyl-CoA => Crotonoyl-CoA. (R)-3-Hydroxybutanoyl-CoA <=> Crotonoyl-CoA + H2O (R03027, EC 4.2.1.55). Catalysed by 3-hydroxybutyryl-CoA dehydratase: Bphy_6753.
  L-erythro-3-Methylmalyl-CoA => Propanoyl-CoA + Glyoxylate. Propanoyl-CoA + Glyoxylate <=> L-erythro-3-Methylmalyl-CoA (R00934, EC 4.1.3.24). Catalysed by malyl-CoA/(S)-citramalyl-CoA lyase: Bphy_5924.
  (R)-Methylmalonyl-CoA <=> Succinyl-CoA (R00833, EC 5.4.99.2). Catalysed by methylmalonyl-CoA mutase: Bphy_4569.
  Glyoxylate => 2-Hydroxy-3-oxopropanoate. 2 Glyoxylate <=> 2-Hydroxy-3-oxopropanoate + CO2 (R00013, EC 4.1.1.47). Catalysed by tartronate-semialdehyde synthase: Bphy_1620.
  Formate <=> CO2. Formate + NAD+ <=> H+ + CO2 + NADH (R00519, EC 1.17.1.9). Catalysed by formate dehydrogenase major subunit: Bphy_0727, Bphy_4517, Bphy_4518; formate dehydrogenase iron-sulfur subunit: Bphy_0728, Bphy_4519; formate dehydrogenase subunit delta: Bphy_0726; formate dehydrogenase subunit gamma: Bphy_4520, Bphy_0729.
  Oxalyl-CoA => Formyl-CoA. Oxalyl-CoA <=> Formyl-CoA + CO2 (R01908, EC 4.1.1.8). Catalysed by oxalyl-CoA decarboxylase: Bphy_3618.
  (S)-Malate => L-Malyl-CoA. ATP + (S)-Malate + CoA <=> ADP + Orthophosphate + L-Malyl-CoA (R01256, EC 6.2.1.9). Catalysed by malate-CoA ligase subunit alpha: Bphy_5926; malate-CoA ligase subunit beta: Bphy_5927.
  Glycolate <=> Glyoxylate. Glycolate + NADP+ <=> Glyoxylate + NADPH + H+ (R00465, EC 1.1.1.79). Catalysed by glyoxylate/hydroxypyruvate/2-ketogluconate reductase: Bphy_1251, Bphy_0811, Bphy_6845; glyoxylate/hydroxypyruvate reductase: Bphy_6567, Bphy_0166, Bphy_3184.
  Glycolate => Glyoxylate. Glycolate + Acceptor <=> Glyoxylate + Reduced acceptor (R00476, EC 1.1.99.14). Catalysed by glycolate dehydrogenase FAD-linked subunit: Bphy_7454, Bphy_2514, Bphy_5643; glycolate dehydrogenase FAD-binding subunit: Bphy_2515, Bphy_5642, Bphy_7455; glycolate dehydrogenase iron-sulfur subunit: Bphy_2516, Bphy_5641, Bphy_7456.
  Glycolate <=> Glyoxylate. Glycolate + NAD+ <=> Glyoxylate + NADH + H+ (R00717, EC 1.1.1.29). Catalysed by glycerate dehydrogenase: Bphy_5928.
  L-Glutamate => L-Glutamine. ATP + L-Glutamate + Ammonia <=> ADP + Orthophosphate + L-Glutamine (R00253, EC 6.3.1.2). Catalysed by glutamine synthetase: Bphy_1481, Bphy_5918, Bphy_3572, Bphy_6981, Bphy_7784.
  Hydroxypyruvate <=> 2-Hydroxy-3-oxopropanoate (R01394, EC 5.3.1.22). Catalysed by hydroxypyruvate isomerase: Bphy_1621.
  D-Glycerate <=> 2-Hydroxy-3-oxopropanoate. D-Glycerate + NAD+ <=> 2-Hydroxy-3-oxopropanoate + NADH + H+ (R01745, EC 1.1.1.60). Catalysed by 2-hydroxy-3-oxopropionate reductase: Bphy_6215, Bphy_6528, Bphy_1622.
  D-Glycerate <=> 2-Hydroxy-3-oxopropanoate. D-Glycerate + NADP+ <=> 2-Hydroxy-3-oxopropanoate + NADPH + H+ (R01747, EC 1.1.1.60). Catalysed by 2-hydroxy-3-oxopropionate reductase: Bphy_6215, Bphy_6528, Bphy_1622.
  D-Glycerate => 2-Phospho-D-glycerate. D-Glycerate + ATP <=> 2-Phospho-D-glycerate + ADP (R08572, EC 2.7.1.165). Catalysed by glycerate 2-kinase: Bphy_1009, Bphy_4927.
  Acetate => Acetyl-CoA. ATP + Acetate + CoA <=> AMP + Diphosphate + Acetyl-CoA (R00235, EC 6.2.1.1). Catalysed by acetyl-CoA synthetase: Bphy_1938, Bphy_5127, Bphy_4939, Bphy_7028, Bphy_1850.
  (R,R)-Tartaric acid <=> Oxaloacetate. (R,R)-Tartaric acid <=> Oxaloacetate + H2O (R00339, EC 4.2.1.32). Catalysed by L(+)-tartrate dehydratase alpha subunit: Bphy_5633; L(+)-tartrate dehydratase beta subunit: Bphy_5632.
  4-Hydroxy-2-oxoglutarate <=> Pyruvate + Glyoxylate (R00470, EC 4.1.3.42). Catalysed by 2-dehydro-3-deoxyphosphogluconate aldolase / (4S)-4-hydroxy-2-oxoglutarate aldolase: Bphy_2579.
  N-Formylderivatives => Formate. N-Formyl-L-glutamate + H2O <=> Formate + L-Glutamate (R00525, EC 3.5.1.68). Catalysed by N-formylglutamate deformylase: Bphy_1808, Bphy_7802.
  N-Formylderivatives => Formate. 10-Formyltetrahydrofolate + H2O <=> Formate + Tetrahydrofolate (R00944, EC 3.5.1.10). Catalysed by formyltetrahydrofolate deformylase: Bphy_5913, Bphy_3292, Bphy_0336.
  N-Formylderivatives => Formate. L-Formylkynurenine + H2O <=> Formate + L-Kynurenine (R01959, EC 3.5.1.9). Catalysed by arylformamidase: Bphy_0508.
  meso-Tartaric acid <=> 2-Hydroxy-3-oxosuccinate. meso-Tartaric acid + NAD+ <=> 2-Hydroxy-3-oxosuccinate + NADH + H+ (R02545, EC 1.1.1.93). Catalysed by tartrate dehydrogenase/decarboxylase / D-malate dehydrogenase: Bphy_5655, Bphy_4849, Bphy_6571.
  (R,R)-Tartaric acid <=> 2-Hydroxy-3-oxosuccinate. (R,R)-Tartaric acid + NAD+ <=> 2-Hydroxy-3-oxosuccinate + NADH + H+ (R06180, EC 1.1.1.93). Catalysed by tartrate dehydrogenase/decarboxylase / D-malate dehydrogenase: Bphy_5655, Bphy_4849, Bphy_6571.

Modules complete in this genome
  Glyoxylate cycle (M00012)
  Glycine cleavage system (M00621)
